A KEGG organism pathway
Organism: Porphyromonas gingivalis TDC60 (Prokaryotes > Bacteria > Bacteroidota > Porphyromonas)
Genes are placed on KEGG's reference pathway by orthology. The organism may not use every step.

Genes
* nth (PGTDC60_1364): endonuclease III [K10773; EC 3.2.2.-, 4.2.99.18]
* ung (PGTDC60_0517): uracil-DNA glycosylase [K03648; EC 3.2.2.27]
* mutY (PGTDC60_2090): A/G-specific adenine glycosylase [K03575; EC 3.2.2.31]
* xth (PGTDC60_0549): exodeoxyribonuclease III [K01142; EC 3.1.11.2]
* polA (PGTDC60_0100): DNA polymerase I [K02335; EC 2.7.7.7]
* recJ (PGTDC60_0336): single-stranded-DNA-specific exonuclease RecJ [K07462; EC 3.1.-.-]
* ligA (PGTDC60_1225): NAD-dependent DNA ligase [K01972; EC 6.5.1.2]

The pathway described above: Base excision repair - Porphyromonas gingivalis TDC60
KEGG pathway pgt03410
Class: Genetic Information Processing > Replication and repair
